# Thiamine metabolism - Actinocatenispora sera
KEGG pathway aser00730
Organism: Actinocatenispora sera (Prokaryotes > Bacteria > Actinomycetota > Actinocatenispora)
Projected from a reference pathway through KEGG orthologs, so not all of it need apply to this organism.
Class: Metabolism > Metabolism of cofactors and vitamins

[Reactions]
  Thiamin monophosphate => Thiamin diphosphate. ATP + Thiamin monophosphate <=> ADP + Thiamin diphosphate (R00617, EC 2.7.4.16). Catalysed by thiamine-monophosphate kinase: thiL (Asera_52530).
  Glycine => Iminoglycine. Glycine + Oxygen <=> Iminoglycine + Hydrogen peroxide (R07463, EC 1.4.3.19). Catalysed by glycine oxidase: Asera_19640.
  Thiamin monophosphate => Thiamine. Thiamin monophosphate + H2O <=> Thiamine + Orthophosphate (R02135, EC 3.1.3.100). Catalysed by ribosome biogenesis GTPase / thiamine phosphate phosphatase: rsgA_1 (Asera_30420), rsgA_2 (Asera_49050).
  Thiamin diphosphate => Thiamin monophosphate. Thiamin diphosphate + H2O <=> Thiamin monophosphate + Orthophosphate (R00615, EC 3.6.1.-). Catalysed by ribosome biogenesis GTPase / thiamine phosphate phosphatase: rsgA_1, rsgA_2.
  Thiamin diphosphate => Thiamin triphosphate. Thiamin diphosphate + ADP <=> Thiamin triphosphate + AMP (R11319, EC 2.7.4.3). Catalysed by adenylate kinase: adk (Asera_21280).
  D-Glyceraldehyde 3-phosphate + Pyruvate => 1-Deoxy-D-xylulose 5-phosphate. Pyruvate + D-Glyceraldehyde 3-phosphate <=> 1-Deoxy-D-xylulose 5-phosphate + CO2 (R05636, EC 2.2.1.7). Catalysed by 1-deoxy-D-xylulose-5-phosphate synthase: dxs_1 (Asera_23730), dxs_2 (Asera_40020).
  [Enzyme]-cysteine + L-Cysteine => [Enzyme]-S-sulfanylcysteine. [Enzyme]-cysteine + L-Cysteine <=> [Enzyme]-S-sulfanylcysteine + L-Alanine (R07460, EC 2.8.1.7). Catalysed by cysteine desulfurase: iscS (Asera_53210).
